Succinyl-CoA degradation in Ixodes ricinus

Class: Ketone metabolism. Proteins placed by automatic annotation (unreviewed entries).

Sub-pathway: acetoacetyl-CoA from succinyl-CoA
Step 1 of 1: 3-oxoacid CoA-transferase (EC 2.8.3.5). Genes: A0A131Y413
  a 3-oxo acid + succinyl-CoA = a 3-oxoacyl-CoA + succinate [RHEA:24564]
